L-isoleucine biosynthesis in Flintibacter faecis

Class: Amino-acid biosynthesis. Proteins placed by automatic annotation (unreviewed entries).

Sub-pathway: L-isoleucine from 2-oxobutanoate
Step 1 of 4: acetolactate synthase (EC 2.2.1.6). Genes: ilvB (H8S55_02170, A0A8J6IYA7), ilvB (H8S55_02160, A0A8J6J207), ilvN (H8S55_02155, A0A8J6J269), ilvN (H8S55_02165, A0A8J6J2X0)
  2 pyruvate + H(+) = (2S)-2-acetolactate + CO2 [RHEA:25249]
Step 2 of 4: ketol-acid reductoisomerase (NADP(+)) (EC 1.1.1.86); ketol-acid reductoisomerase [NAD(P)(+)] (EC 1.1.1.383). Genes: ilvC (H8S55_02150, A0A8J6IVL5)
  (2R)-2,3-dihydroxy-3-methylbutanoate + NADP(+) = (2S)-2-acetolactate + NADPH + H(+) [RHEA:22068]
  (2R,3R)-2,3-dihydroxy-3-methylpentanoate + NADP(+) = (S)-2-ethyl-2-hydroxy-3-oxobutanoate + NADPH + H(+) [RHEA:13493]
Step 3 of 4: dihydroxy-acid dehydratase (EC 4.2.1.9). Genes: ilvD (H8S55_08535, A0A8J6IWA3)
  (2R)-2,3-dihydroxy-3-methylbutanoate = 3-methyl-2-oxobutanoate + H2O [RHEA:24809]
Step 3 of 4: dihydroxy-acid dehydratase (EC 4.2.1.9). Genes: ilvD (H8S55_08140, A0A8J6MAX6)
  (2R,3R)-2,3-dihydroxy-3-methylpentanoate = (S)-3-methyl-2-oxopentanoate + H2O [RHEA:27694]
  (2R)-2,3-dihydroxy-3-methylbutanoate = 3-methyl-2-oxobutanoate + H2O [RHEA:24809]
Step 4 of 4: branched-chain-amino-acid transaminase (EC 2.6.1.42). Genes: H8S55_02265 (A0A8J6IX98)
  L-valine + 2-oxoglutarate = 3-methyl-2-oxobutanoate + L-glutamate [RHEA:24813]
  L-leucine + 2-oxoglutarate = 4-methyl-2-oxopentanoate + L-glutamate [RHEA:18321]
  L-isoleucine + 2-oxoglutarate = (S)-3-methyl-2-oxopentanoate + L-glutamate [RHEA:24801]
